L-methionine biosynthesis via salvage pathway in Paecilomyces variotii No. 5

Class: Amino-acid biosynthesis. Proteins placed by automatic annotation (unreviewed entries).

Sub-pathway: S-methyl-5-thio-alpha-D-ribose 1-phosphate from S-methyl-5'-thioadenosine (phosphorylase route)
Step 1 of 1: S-methyl-5'-thioadenosine phosphorylase (EC 2.4.2.28). Genes: PVAR5_3815 (V5FZJ9)
  S-methyl-5'-thioadenosine + phosphate = 5-(methylsulfanyl)-alpha-D-ribose 1-phosphate + adenine [RHEA:11852]

Sub-pathway: L-methionine from S-methyl-5-thio-alpha-D-ribose 1-phosphate
Step 1 of 6: S-methyl-5-thioribose-1-phosphate isomerase (EC 5.3.1.23). Genes: MRI1 (PVAR5_9043, V5G751)
  5-(methylsulfanyl)-alpha-D-ribose 1-phosphate = 5-(methylsulfanyl)-D-ribulose 1-phosphate [RHEA:19989]
Step 2 of 6: methylthioribulose 1-phosphate dehydratase (EC 4.2.1.109). Genes: MDE1 (PVAR5_8812, V5GDB7)
  5-(methylsulfanyl)-D-ribulose 1-phosphate = 5-methylsulfanyl-2,3-dioxopentyl phosphate + H2O [RHEA:15549]
Step 5 of 6: acireductone dioxygenase (Fe(2+)-requiring) (EC 1.13.11.54); acireductone dioxygenase (Ni(2+)-requiring) (EC 1.13.11.53). Genes: ADI1 (PVAR5_0012, V5FIC4)
  1,2-dihydroxy-5-(methylsulfanyl)pent-1-en-3-one + O2 = 4-methylsulfanyl-2-oxobutanoate + formate + 2 H(+) [RHEA:24504]
  1,2-dihydroxy-5-(methylsulfanyl)pent-1-en-3-one + O2 = 3-(methylsulfanyl)propanoate + CO + formate + 2 H(+) [RHEA:14161]
